Serotonin biosynthesis in Bactrocera dorsalis

Class: Aromatic compound metabolism. Proteins placed by automatic annotation (unreviewed entries).

Sub-pathway: serotonin from L-tryptophan
Step 1 of 2: tryptophan 5-monooxygenase (EC 1.14.16.4). Genes: LOC105232770 (A0A034WR65)
  (6R)-L-erythro-5,6,7,8-tetrahydrobiopterin + L-tryptophan + O2 = 5-hydroxy-L-tryptophan + (4aS,6R)-4a-hydroxy-L-erythro-5,6,7,8-tetrahydrobiopterin [RHEA:16709]
